# Photosynthesis > photophosphorylation > photosystem II > repair and reassembly cycle > assembly factor (MET1)

Organism: Selaginella moellendorffii
Source: MapMan bin assignment (PLAZA 5.0)

Genes assigned to this bin (2):
- SMO238G0020
- SMO329G0030

Identifier: 1.1.1.4.7
Parent bin: Photosynthesis > photophosphorylation > photosystem II > repair and reassembly cycle
